Pectin degradation in Clostridium acidisoli DSM 12555

Class: Glycan metabolism. Proteins placed by automatic annotation (unreviewed entries).

Sub-pathway: 2-dehydro-3-deoxy-D-gluconate from pectin
Step 1 of 5: pectinesterase (EC 3.1.1.11). Genes: SAMN02745134_01496 (A0A1W1XDJ0)
  [(1->4)-alpha-D-galacturonosyl methyl ester](n) + n H2O = [(1->4)-alpha-D-galacturonosyl](n) + n methanol + n H(+) [RHEA:22380]
Step 4 of 5: 5-dehydro-4-deoxy-D-glucuronate isomerase (EC 5.3.1.17). Genes: kduI (SAMN02745134_01494, A0A1W1XDG7)
  5-dehydro-4-deoxy-D-glucuronate = 3-deoxy-D-glycero-2,5-hexodiulosonate [RHEA:23896]
